# Pyruvate metabolism - Alcaligenes sp. NLF5-7
KEGG pathway alcn00620
Organism: Alcaligenes sp. NLF5-7 (Prokaryotes > Bacteria > Betaproteobacteria > Alcaligenes)
The steps and any description are KEGG's general ones. This genome's genes are matched to them by orthology.
Only part of this genome's gene assignments is listed here.
Class: Metabolism > Carbohydrate metabolism

## Pyruvate oxidation, pyruvate => acetyl-CoA (module M00307, complete in this genome)
Step 1: Pyruvate + Thiamin diphosphate => 2-(alpha-Hydroxyethyl)thiamine diphosphate. Pyruvate + Thiamin diphosphate <=> 2-(alpha-Hydroxyethyl)thiamine diphosphate + CO2 (R00014, EC 1.2.4.1). Catalysed by pyruvate dehydrogenase E1 component: aceE (MID00_17155).
Step 2: 2-(alpha-Hydroxyethyl)thiamine diphosphate + Enzyme N6-(lipoyl)lysine <=> [Dihydrolipoyllysine-residue acetyltransferase] S-acetyldihydrolipoyllysine + Thiamin diphosphate (R03270, EC 1.2.4.1). Catalysed by pyruvate dehydrogenase E1 component: aceE.
Step 3: [Dihydrolipoyllysine-residue acetyltransferase] S-acetyldihydrolipoyllysine <=> Acetyl-CoA + Enzyme N6-(dihydrolipoyl)lysine. Acetyl-CoA + Enzyme N6-(dihydrolipoyl)lysine <=> CoA + [Dihydrolipoyllysine-residue acetyltransferase] S-acetyldihydrolipoyllysine (R02569, EC 2.3.1.12). Catalysed by pyruvate dehydrogenase E2 component (dihydrolipoyllysine-residue acetyltransferase): aceF (MID00_17160).
Alternative to steps 1-3: Pyruvate => Acetyl-CoA. Pyruvate + CoA + NAD+ <=> Acetyl-CoA + CO2 + NADH + H+ (R00209, EC 1.2.1.104). Catalysed by pyruvate dehydrogenase E1 component: aceE; dihydrolipoyl dehydrogenase: MID00_02505, MID00_17115, lpdA (MID00_17165); pyruvate dehydrogenase E2 component (dihydrolipoyllysine-residue acetyltransferase): aceF.
Step 4: Enzyme N6-(dihydrolipoyl)lysine <=> Enzyme N6-(lipoyl)lysine. Enzyme N6-(dihydrolipoyl)lysine + NAD+ <=> Enzyme N6-(lipoyl)lysine + NADH + H+ (R07618, EC 1.8.1.4). Catalysed by dihydrolipoyl dehydrogenase: MID00_02505, MID00_17115, lpdA.

## Phosphate acetyltransferase-acetate kinase pathway, acetyl-CoA => acetate (module M00579, complete in this genome)
Step 1: Acetyl-CoA <=> Acetyl phosphate. Acetyl-CoA + Orthophosphate <=> CoA + Acetyl phosphate (R00230, EC 2.3.1.8). Catalysed by phosphate acetyltransferase: MID00_12090.
Step 2: Acetyl phosphate <=> Acetate. ATP + Acetate <=> ADP + Acetyl phosphate (R00315, EC 2.7.2.1). Catalysed by acetate kinase: MID00_12095.

## C4-dicarboxylic acid cycle, NADP - malic enzyme type (module M00172, partly present)
Step 1: Phosphoenolpyruvate => Oxaloacetate. Orthophosphate + Oxaloacetate <=> H2O + Phosphoenolpyruvate + CO2 (R00345, EC 4.1.1.31). Catalysed by phosphoenolpyruvate carboxylase: ppc (MID00_05850).
Step 2: Oxaloacetate <=> (S)-Malate. Reaction R00343.
Step 3: (S)-Malate <=> Pyruvate + CO2. (S)-Malate + NADP+ <=> Pyruvate + CO2 + NADPH + H+ (R00216, EC 1.1.1.40). Catalysed by malate dehydrogenase (oxaloacetate-decarboxylating)(NADP+): MID00_03770.
Step 4: Pyruvate <=> Phosphoenolpyruvate. Reaction R00206.

## Further reactions
Pyruvate <=> Phosphoenolpyruvate. ATP + Pyruvate + H2O <=> AMP + Phosphoenolpyruvate + Orthophosphate (R00199, EC 2.7.9.2). Catalysed by pyruvate, water dikinase: ppsA (MID00_17305).
Phosphoenolpyruvate => Pyruvate. ATP + Pyruvate <=> ADP + Phosphoenolpyruvate (R00200, EC 2.7.1.40). Catalysed by pyruvate kinase: pyk (MID00_04520).
Acetyl-CoA => Malonyl-CoA. ATP + Acetyl-CoA + HCO3- <=> ADP + Orthophosphate + Malonyl-CoA (R00742, EC 6.4.1.2). Catalysed by acetyl-CoA carboxylase, biotin carboxylase subunit: accC (MID00_11100); acetyl-CoA carboxylase carboxyl transferase subunit alpha: MID00_02220; acetyl-CoA carboxylase carboxyl transferase subunit beta: accD (MID00_14225); acetyl-CoA carboxylase biotin carboxyl carrier protein: accB (MID00_11095).
Acetyl-CoA => alpha-Isopropylmalate. alpha-Isopropylmalate + CoA <=> Acetyl-CoA + 3-Methyl-2-oxobutanoic acid + H2O (R01213, EC 2.3.3.13). Catalysed by 2-isopropylmalate synthase: leuA (MID00_07290), leuA (MID00_19140).
Pyruvate <=> (R)-Lactate. (R)-Lactate + Quinone <=> Pyruvate + Hydroquinone (R11591, EC 1.1.5.12). Catalysed by D-lactate dehydrogenase (quinone): dld (MID00_05560).
(R)-Lactate <=> Pyruvate. (R)-Lactate + NAD+ <=> Pyruvate + NADH + H+ (R00704, EC 1.1.1.28). Catalysed by D-lactate dehydrogenase (quinone): dld.
Phosphoenolpyruvate => Pyruvate. Nucleoside triphosphate + Pyruvate <=> NDP + Phosphoenolpyruvate (R02320, EC 2.7.1.40). Catalysed by pyruvate kinase: pyk.
(S)-Malate <=> Fumarate. (S)-Malate <=> Fumarate + H2O (R01082, EC 4.2.1.2). Catalysed by fumarate hydratase, class I: MID00_03280; fumarate hydratase, class II: fumC (MID00_17995).
(S)-Lactate => Pyruvate. (S)-Lactate + 2 Ferricytochrome c <=> Pyruvate + 2 Ferrocytochrome c + 2 H+ (R00196, EC 1.1.2.3). Catalysed by L-lactate dehydrogenase (cytochrome): MID00_02110.
Acetaldehyde <=> Acetate. Acetaldehyde + NAD+ + H2O <=> Acetate + NADH + H+ (R00710, EC 1.2.1.3). Catalysed by aldehyde dehydrogenase (NAD+): MID00_03730.
(R)-S-Lactoylglutathione => (R)-Lactate. (R)-S-Lactoylglutathione + H2O <=> Glutathione + (R)-Lactate (R01736, EC 3.1.2.6). Catalysed by hydroxyacylglutathione hydrolase: gloB (MID00_11625).

## Modules complete in this genome
Phosphate acetyltransferase-acetate kinase pathway, acetyl-CoA => acetate (M00579)
Pyruvate oxidation, pyruvate => acetyl-CoA (M00307)
